Organism: Sphingobacterium yanglingense. Proteins placed by automatic annotation (unreviewed entries).

Sub-pathway: protoheme from protoporphyrin-IX
Step 1 of 1: protoporphyrin ferrochelatase (EC 4.98.1.1); coproporphyrin ferrochelatase (EC 4.99.1.9). Genes: hemH (CLV99_4604, A0A4R6WEJ9)
  heme b + 2 H(+) = protoporphyrin IX + Fe(2+) [RHEA:22584]
  Fe-coproporphyrin III + 2 H(+) = coproporphyrin III + Fe(2+) [RHEA:49572]

Pathway: protoheme biosynthesis (porphyrin-containing compound metabolism) in Sphingobacterium yanglingense.
